Path2Models BMID000000141663: Nitrogen metabolism
Organism: Cronobacter turicensis (strain DSM 18703 / LMG 23827 / z3032)
20 reactions and 41 genes.
The model assigns no subsystems; reactions are grouped by the KEGG pathway of their KEGG reaction, so a group may be only a fragment of its pathway. Arrows are two-way because the pipeline did not curate directions.

1. L-Glutamate:ammonia ligase (ADP-forming), EC 6.3.1.2
   H(+) + L-glutamine zwitterion + ADP + phosphate <=> NH4(+) + ATP + L-glutamate  (intracellular)
   Genes: CTU_41840 or CTU_21640 or MetaCyc_GI0P_1942_MONOMER or MetaCyc_GI0P_4106_MONOMER or MetaCyc_GI0P_4285_MONOMER

2. L-Glutamate:NADP+ oxidoreductase (transaminating), EC 1.4.1.13
   H(+) + 2-oxoglutarate + L-glutamine zwitterion + NADPH <=> NADP(+) + 2 L-glutamate  (intracellular)
   Genes: CTU_03660 or CTU_03670 or CTU_15360 or CTU_12880 or MetaCyc_GI0P_393_MONOMER or MetaCyc_GI0P_394_MONOMER

3. L-glutamate:NAD+ oxidoreductase (transaminating), EC 1.4.1.14
   H(+) + NADH(2-) + 2-oxoglutarate + L-glutamine zwitterion <=> NAD(+) + 2 L-glutamate  (intracellular)
   Genes: CTU_03660 or CTU_03670 or CTU_15360 or CTU_12880

4. L-glutamate:NAD+ oxidoreductase (deaminating), EC 1.4.1.2, 1.4.1.3, 1.4.1.4
   H2O + NAD(+) + L-glutamate <=> H(+) + NADH(2-) + NH4(+) + 2-oxoglutarate  (intracellular)
   Genes: CTU_03660 or CTU_03670 or CTU_15360

5. L-Glutamate:NADP+ oxidoreductase (deaminating), EC 1.4.1.13, 1.4.1.2, 1.4.1.3, 1.4.1.4
   H2O + NADP(+) + L-glutamate <=> H(+) + NH4(+) + 2-oxoglutarate + NADPH  (intracellular)
   Genes: CTU_03660 or CTU_03670 or CTU_15360 or MetaCyc_GI0P_393_MONOMER or MetaCyc_GI0P_394_MONOMER

6. NIRBD-RXN.c, EC 1.6.6.-, 1.7.1.4
   5 H(+) + 3 NADH(2-) + nitrite <=> NH4(+) + 2 H2O + 3 NAD(+)  (intracellular)
   Genes: CTU_24080 or CTU_38830 or CTU_38840

7. nitrite:NAD+ oxidoreductase, EC 1.17.3.2, 1.7.1.1, 1.7.1.2
   H(+) + NADH(2-) + nitrate <=> nitrite + H2O + NAD(+)  (intracellular)
   Genes: CTU_23980 or CTU_23990 or CTU_24000 or CTU_24010 or CTU_24070 or MetaCyc_GI0P_2467_MONOMER or MetaCyc_GI0P_2468_MONOMER

8. nitrite:acceptor oxidoreductase, EC 1.7.99.4
   nitrite + H2O + an oxidized electron acceptor <=> nitrate + AH2  (intracellular)
   Genes: CTU_23980 or CTU_23990 or CTU_24000 or CTU_24010 or CTU_24070 or MetaCyc_GI0P_2128_MONOMER or MetaCyc_GI0P_2458_MONOMER or MetaCyc_GI0P_2459_MONOMER or MetaCyc_GI0P_2460_MONOMER or MetaCyc_GI0P_2461_MONOMER

9. nitrite:ferredoxin oxidoreductase, EC 1.7.7.2
   nitrite + 2 oxidized ferredoxin + H2O <=> 2 reduced ferredoxin + nitrate  (intracellular)
   Genes: CTU_23980 or CTU_23990 or CTU_24000 or CTU_24010 or CTU_24070

10. reduced ferredoxin:dinitrogen oxidoreductase (ATP-hydrolysing), EC 1.18.6.1
   8 H(+) + 8 reduced ferredoxin + 16 H2O + 16 ATP + dinitrogen <=> 2 NH4(+) + 8 oxidized ferredoxin + 16 ADP + 16 phosphate + H2  (intracellular)
   Genes: CTU_13020 or MetaCyc_GI0P_2860_MONOMER

11. Ammonia:ferredoxin oxidoreductase, EC 1.7.7.1
   7 H(+) + nitrite + 6 reduced ferredoxin <=> NH4(+) + 6 oxidized ferredoxin + 2 H2O  (intracellular)
   Genes: CTU_24080 or CTU_38830 or CTU_38840

12. Nitrite reductase (NAD(P)H), EC 1.7.1.4
   5 H(+) + nitrite + 3 NADPH <=> NH4(+) + 2 H2O + 3 NADP(+)  (intracellular)
   Genes: CTU_24080 or CTU_38830 or CTU_38840 or MetaCyc_GI0P_3982_MONOMER or MetaCyc_GI0P_3983_MONOMER

13. nitrite:NADP+ oxidoreductase, EC 1.7.1.1, 1.7.1.2, 1.7.1.3
   H(+) + nitrate + NADPH <=> nitrite + H2O + NADP(+)  (intracellular)
   Genes: CTU_23980 or CTU_23990 or CTU_24000 or CTU_24010 or CTU_24070

14. nitrous-oxide:NADP+ oxidoreductase, EC 1.7.1.14, 1.7.2.5
   H2O + NADP(+) + dinitrogen oxide <=> H(+) + 2 nitric oxide + NADPH  (intracellular)
   Genes: MetaCyc_GI0P_2933_MONOMER

15. ammonia:ferricytochrome-c oxidoreductase, EC 1.7.2.2
   6 H(+) + nitrite + 6 ferrocytochrome c <=> NH4(+) + 2 H2O + 6 ferricytochrome c  (intracellular)
   Genes: CTU_24080 or CTU_38830 or CTU_38840

16. Reduced flavodoxin:dinitrogen oxidoreductase (ATP-hydrolysing), EC 1.19.6.1
   H2O + ATP + 6 a reduced flavodoxin + dinitrogen <=> 2 NH4(+) + 6 an oxidized flavodoxin + ADP + phosphate  (intracellular)
   Genes: CTU_13020

17. Carbon-dioxide:ammonia ligase (ADP-forming,carbamate-phosphorylating), EC 6.3.4.16
   3 H(+) + carbamoyl phosphate(2-) + 2 ADP + phosphate <=> CO(2) + NH4(+) + H2O + 2 ATP  (intracellular)
   Genes: CTU_04910

18. carbonate hydro-lyase (carbon-dioxide-forming), EC 1.6.5.4, 4.2.1.1
   H(+) + bicarbonate <=> CO(2) + H2O  (intracellular)
   Genes: CTU_03270 or CTU_07650 or CTU_09150 or MetaCyc_GI0P_354_MONOMER or MetaCyc_GI0P_700_MONOMER or MetaCyc_GI0P_799_MONOMER or MetaCyc_GI0P_2488_MONOMER or MetaCyc_GI0P_4197_MONOMER

19. Nitrile aminohydrolase, EC 3.5.5.1, 3.5.5.2, 3.5.5.5, 3.5.5.7
   2 H2O + a nitrile <=> NH4(+) + fatty acid anion  (intracellular)
   Genes: MetaCyc_GI0P_1300_MONOMER

20. ATP:carbamate phosphotransferase, EC 2.7.2.2, 6.3.4.16
   ATP + carbamate <=> carbamoyl phosphate(2-) + ADP  (intracellular)
   Genes: CTU_04910

Genes: CTU_03660, CTU_03670, CTU_15360, CTU_12880, MetaCyc_GI0P_393_MONOMER, MetaCyc_GI0P_394_MONOMER, CTU_41840, CTU_21640, MetaCyc_GI0P_1942_MONOMER, MetaCyc_GI0P_4106_MONOMER, MetaCyc_GI0P_4285_MONOMER, CTU_23980, CTU_23990, CTU_24000, CTU_24010, CTU_24070, MetaCyc_GI0P_2128_MONOMER, MetaCyc_GI0P_2458_MONOMER, MetaCyc_GI0P_2459_MONOMER, MetaCyc_GI0P_2460_MONOMER, MetaCyc_GI0P_2461_MONOMER, CTU_24080, CTU_38830, CTU_38840, MetaCyc_GI0P_3982_MONOMER, MetaCyc_GI0P_3983_MONOMER, CTU_03270, CTU_07650, CTU_09150, MetaCyc_GI0P_354_MONOMER, MetaCyc_GI0P_700_MONOMER, MetaCyc_GI0P_799_MONOMER, MetaCyc_GI0P_2488_MONOMER, MetaCyc_GI0P_4197_MONOMER, CTU_04910, CTU_13020, MetaCyc_GI0P_2467_MONOMER, MetaCyc_GI0P_2468_MONOMER, MetaCyc_GI0P_2860_MONOMER, MetaCyc_GI0P_1300_MONOMER, MetaCyc_GI0P_2933_MONOMER